One subsystem of ecHumanGEM_batch (ecModels, model), a genome-scale metabolic model of Homo sapiens: 2101 reactions and 206 genes (part 6 of 10).

reaction | equation | compartment | EC | gene rule | PMID
(No16) | 2.0276e-07 prot_Q16772 + pmet_HMR_1119 => 12-oxo-c-LTB3 | cytosol | - | GSTA3 | -
(No17) | 2.0276e-07 prot_Q7RTV2 + pmet_HMR_1119 => 12-oxo-c-LTB3 | cytosol | - | GSTA5 | -
(No18) | 2.0276e-07 prot_Q9Y2Q3 + pmet_HMR_1119 => 12-oxo-c-LTB3 | cytosol | - | GSTK1 | -
(No19) | 2.0276e-07 prot_P28161 + pmet_HMR_1119 => 12-oxo-c-LTB3 | cytosol | - | GSTM2 | -
(No20) | 2.0276e-07 prot_P08263 + pmet_HMR_1119 => 12-oxo-c-LTB3 | cytosol | - | GSTA1 | -
(No21) | 2.0276e-07 prot_P09210 + pmet_HMR_1119 => 12-oxo-c-LTB3 | cytosol | - | GSTA2 | -
(No2) | 1.1292e-06 prot_P16152 + pmet_HMR_1100 => 12-keto-LTB4 + H+ + NADH | cytosol | - | CBR1 | -
(No3) | 1.1292e-06 prot_O75828 + pmet_HMR_1100 => 12-keto-LTB4 + H+ + NADH | cytosol | - | CBR3 | -
(arm) | H+ + leukotriene B4 + NADPH + O2 => pmet_HMR_1126 | cytosol | - | CYP4F11 or CYP4F22 or CYP4F2 or CYP4F8 or CYP4F3 | -
(No1) | 0.0006065 prot_Q9HBI6 + pmet_HMR_1126 => 20-OH-LTB4 + H2O + NADP+ | cytosol | - | CYP4F11 | -
(No2) | 0.00010808 prot_Q6NT55 + pmet_HMR_1126 => 20-OH-LTB4 + H2O + NADP+ | cytosol | - | CYP4F22 | -
(No3) | 0.0006065 prot_P78329 + pmet_HMR_1126 => 20-OH-LTB4 + H2O + NADP+ | cytosol | - | CYP4F2 | -
(No4) | 0.00010808 prot_P98187 + pmet_HMR_1126 => 20-OH-LTB4 + H2O + NADP+ | cytosol | - | CYP4F8 | -
(No5) | 1.177e-05 prot_Q08477 + pmet_HMR_1126 => 20-OH-LTB4 + H2O + NADP+ | cytosol | - | CYP4F3 | -
(No2) | pmet_HMR_1080 + 1.8643e-05 prot_Q9H4A4 => leukotriene B4 | cytosol | - | RNPEP | -
(arm) | CoA + H+ + N-acetyl-LTE4 => pmet_HMR_1088 | cytosol | - | ZDHHC6 or HHAT or LPCAT2 or NAT14 or SH3GLB1 or ZDHHC8 or PNPLA3 or NAA10 or PORCN or ZDHHC15 or PLA2G15 or ZDHHC2 or YKT6 or NAT9 or NAA40 or LPCAT3 or NAA50 or NAA60 or LPGAT1 or MBOAT7 or PLAAT2 or NAT10 or ZDHHC4 or ESCO1 or MBOAT2 or NAT8 or LIPT1 or LPCAT1 or ZDHHC7 or ZDHHC5 or ZDHHC1 or ZDHHC12 or ZDHHC3 or ZDHHC19 or NAT16 or ZDHHC16 or ESCO2 or MBOAT1 or LCLAT1 or NAA20 or ZDHHC24 or ZDHHC14 or ZDHHC21 or LPCAT4 or ZDHHC13 or ZDHHC22 or MBOAT4 or ZDHHC20 or DGAT2L6 or ZDHHC23 or SATL1 or ZDHHC17 or ZDHHC9 or ZDHHC11 or GLYATL3 or ZDHHC18 or ZDHHC11B or NAA80 | -
(No1) | pmet_HMR_1088 + 1.4172e-07 prot_Q9H6R6 => acetyl-CoA + leukotriene E4 | cytosol | - | ZDHHC6 | -
(reversible) (arm) | acetyl-CoA + leukotriene E4 => pmet_HMR_1088_REV | cytosol | - | ZDHHC6 or HHAT or LPCAT2 or NAT14 or SH3GLB1 or ZDHHC8 or PNPLA3 or NAA10 or PORCN or ZDHHC15 or PLA2G15 or ZDHHC2 or YKT6 or NAT9 or NAA40 or LPCAT3 or NAA50 or NAA60 or LPGAT1 or MBOAT7 or PLAAT2 or NAT10 or ZDHHC4 or ESCO1 or MBOAT2 or NAT8 or LIPT1 or LPCAT1 or ZDHHC7 or ZDHHC5 or ZDHHC1 or ZDHHC12 or ZDHHC3 or ZDHHC19 or NAT16 or ZDHHC16 or ESCO2 or MBOAT1 or LCLAT1 or NAA20 or ZDHHC24 or ZDHHC14 or ZDHHC21 or LPCAT4 or ZDHHC13 or ZDHHC22 or MBOAT4 or ZDHHC20 or DGAT2L6 or ZDHHC23 or SATL1 or ZDHHC17 or ZDHHC9 or ZDHHC11 or GLYATL3 or ZDHHC18 or ZDHHC11B or NAA80 | -
(reversible) (No1) | 7.215e-06 prot_Q9H6R6 + pmet_HMR_1088_REV => CoA + H+ + N-acetyl-LTE4 | cytosol | - | ZDHHC6 | -
(reversible) (No2) | 7.215e-06 prot_Q5VTY9 + pmet_HMR_1088_REV => CoA + H+ + N-acetyl-LTE4 | cytosol | - | HHAT | -
(reversible) (No3) | 7.215e-06 prot_Q7L5N7 + pmet_HMR_1088_REV => CoA + H+ + N-acetyl-LTE4 | cytosol | - | LPCAT2 | -
(reversible) (No4) | 7.215e-06 prot_Q8WUY8 + pmet_HMR_1088_REV => CoA + H+ + N-acetyl-LTE4 | cytosol | - | NAT14 | -
(reversible) (No5) | 7.215e-06 prot_Q9Y371 + pmet_HMR_1088_REV => CoA + H+ + N-acetyl-LTE4 | cytosol | - | SH3GLB1 | -
(reversible) (No6) | 7.215e-06 prot_Q9ULC8 + pmet_HMR_1088_REV => CoA + H+ + N-acetyl-LTE4 | cytosol | - | ZDHHC8 | -
(reversible) (No7) | 6.4107e-08 prot_Q9NST1 + pmet_HMR_1088_REV => CoA + H+ + N-acetyl-LTE4 | cytosol | - | PNPLA3 | -
(reversible) (No8) | 7.215e-06 prot_P41227 + pmet_HMR_1088_REV => CoA + H+ + N-acetyl-LTE4 | cytosol | - | NAA10 | -
(reversible) (No9) | 7.215e-06 prot_Q9H237 + pmet_HMR_1088_REV => CoA + H+ + N-acetyl-LTE4 | cytosol | - | PORCN | -
(reversible) (No10) | 7.215e-06 prot_Q96MV8 + pmet_HMR_1088_REV => CoA + H+ + N-acetyl-LTE4 | cytosol | - | ZDHHC15 | -
(reversible) (No11) | 7.215e-06 prot_Q8NCC3 + pmet_HMR_1088_REV => CoA + H+ + N-acetyl-LTE4 | cytosol | - | PLA2G15 | -
(reversible) (No12) | 7.215e-06 prot_Q9UIJ5 + pmet_HMR_1088_REV => CoA + H+ + N-acetyl-LTE4 | cytosol | - | ZDHHC2 | -
(reversible) (No13) | 7.215e-06 prot_O15498 + pmet_HMR_1088_REV => CoA + H+ + N-acetyl-LTE4 | cytosol | - | YKT6 | -
(reversible) (No14) | 7.215e-06 prot_Q9BTE0 + pmet_HMR_1088_REV => CoA + H+ + N-acetyl-LTE4 | cytosol | - | NAT9 | -
(reversible) (No15) | 7.215e-06 prot_Q86UY6 + pmet_HMR_1088_REV => CoA + H+ + N-acetyl-LTE4 | cytosol | - | NAA40 | -
(reversible) (No16) | 7.215e-06 prot_Q6P1A2 + pmet_HMR_1088_REV => CoA + H+ + N-acetyl-LTE4 | cytosol | - | LPCAT3 | -
(reversible) (No17) | 0.0015432 prot_Q9GZZ1 + pmet_HMR_1088_REV => CoA + H+ + N-acetyl-LTE4 | cytosol | - | NAA50 | -
(reversible) (No18) | 7.215e-06 prot_Q9H7X0 + pmet_HMR_1088_REV => CoA + H+ + N-acetyl-LTE4 | cytosol | - | NAA60 | -
(reversible) (No19) | 7.215e-06 prot_Q92604 + pmet_HMR_1088_REV => CoA + H+ + N-acetyl-LTE4 | cytosol | - | LPGAT1 | -
(reversible) (No20) | 7.215e-06 prot_Q96N66 + pmet_HMR_1088_REV => CoA + H+ + N-acetyl-LTE4 | cytosol | - | MBOAT7 | -
(reversible) (No21) | 7.215e-06 prot_Q9NWW9 + pmet_HMR_1088_REV => CoA + H+ + N-acetyl-LTE4 | cytosol | - | PLAAT2 | -
(reversible) (No22) | 7.215e-06 prot_Q9H0A0 + pmet_HMR_1088_REV => CoA + H+ + N-acetyl-LTE4 | cytosol | - | NAT10 | -
(reversible) (No23) | 7.215e-06 prot_Q9NPG8 + pmet_HMR_1088_REV => CoA + H+ + N-acetyl-LTE4 | cytosol | - | ZDHHC4 | -
(reversible) (No24) | 7.215e-06 prot_Q5FWF5 + pmet_HMR_1088_REV => CoA + H+ + N-acetyl-LTE4 | cytosol | - | ESCO1 | -
(reversible) (No25) | 7.215e-06 prot_Q6ZWT7 + pmet_HMR_1088_REV => CoA + H+ + N-acetyl-LTE4 | cytosol | - | MBOAT2 | -
(reversible) (No26) | 7.215e-06 prot_Q9UHE5 + pmet_HMR_1088_REV => CoA + H+ + N-acetyl-LTE4 | cytosol | - | NAT8 | -
(reversible) (No27) | 7.215e-06 prot_Q9Y234 + pmet_HMR_1088_REV => CoA + H+ + N-acetyl-LTE4 | cytosol | - | LIPT1 | -
(reversible) (No28) | 7.215e-06 prot_Q8NF37 + pmet_HMR_1088_REV => CoA + H+ + N-acetyl-LTE4 | cytosol | - | LPCAT1 | -
(reversible) (No29) | 7.215e-06 prot_Q9NXF8 + pmet_HMR_1088_REV => CoA + H+ + N-acetyl-LTE4 | cytosol | - | ZDHHC7 | -
(reversible) (No30) | 7.215e-06 prot_Q9C0B5 + pmet_HMR_1088_REV => CoA + H+ + N-acetyl-LTE4 | cytosol | - | ZDHHC5 | -
(reversible) (No31) | 7.215e-06 prot_Q8WTX9 + pmet_HMR_1088_REV => CoA + H+ + N-acetyl-LTE4 | cytosol | - | ZDHHC1 | -
(reversible) (No32) | 7.215e-06 prot_Q96GR4 + pmet_HMR_1088_REV => CoA + H+ + N-acetyl-LTE4 | cytosol | - | ZDHHC12 | -
(reversible) (No33) | 7.215e-06 prot_Q9NYG2 + pmet_HMR_1088_REV => CoA + H+ + N-acetyl-LTE4 | cytosol | - | ZDHHC3 | -
(reversible) (No34) | 7.215e-06 prot_Q8WVZ1 + pmet_HMR_1088_REV => CoA + H+ + N-acetyl-LTE4 | cytosol | - | ZDHHC19 | -
(reversible) (No35) | 7.215e-06 prot_Q8N8M0 + pmet_HMR_1088_REV => CoA + H+ + N-acetyl-LTE4 | cytosol | - | NAT16 | -
(reversible) (No36) | 7.215e-06 prot_Q969W1 + pmet_HMR_1088_REV => CoA + H+ + N-acetyl-LTE4 | cytosol | - | ZDHHC16 | -
(reversible) (No37) | 7.215e-06 prot_Q56NI9 + pmet_HMR_1088_REV => CoA + H+ + N-acetyl-LTE4 | cytosol | - | ESCO2 | -
(reversible) (No38) | 7.215e-06 prot_Q6ZNC8 + pmet_HMR_1088_REV => CoA + H+ + N-acetyl-LTE4 | cytosol | - | MBOAT1 | -
(reversible) (No39) | 7.215e-06 prot_Q6UWP7 + pmet_HMR_1088_REV => CoA + H+ + N-acetyl-LTE4 | cytosol | - | LCLAT1 | -
(reversible) (No40) | 0.0015432 prot_P61599 + pmet_HMR_1088_REV => CoA + H+ + N-acetyl-LTE4 | cytosol | - | NAA20 | -
(reversible) (No41) | 7.215e-06 prot_Q6UX98 + pmet_HMR_1088_REV => CoA + H+ + N-acetyl-LTE4 | cytosol | - | ZDHHC24 | -
(reversible) (No42) | 7.215e-06 prot_Q8IZN3 + pmet_HMR_1088_REV => CoA + H+ + N-acetyl-LTE4 | cytosol | - | ZDHHC14 | -
(reversible) (No43) | 7.215e-06 prot_Q8IVQ6 + pmet_HMR_1088_REV => CoA + H+ + N-acetyl-LTE4 | cytosol | - | ZDHHC21 | -
(reversible) (No44) | 7.215e-06 prot_Q643R3 + pmet_HMR_1088_REV => CoA + H+ + N-acetyl-LTE4 | cytosol | - | LPCAT4 | -
(reversible) (No45) | 7.215e-06 prot_Q8IUH4 + pmet_HMR_1088_REV => CoA + H+ + N-acetyl-LTE4 | cytosol | - | ZDHHC13 | -
(reversible) (No46) | 7.215e-06 prot_Q8N966 + pmet_HMR_1088_REV => CoA + H+ + N-acetyl-LTE4 | cytosol | - | ZDHHC22 | -
(reversible) (No47) | 7.215e-06 prot_Q96T53 + pmet_HMR_1088_REV => CoA + H+ + N-acetyl-LTE4 | cytosol | - | MBOAT4 | -
(reversible) (No48) | 7.215e-06 prot_Q5W0Z9 + pmet_HMR_1088_REV => CoA + H+ + N-acetyl-LTE4 | cytosol | - | ZDHHC20 | -
(reversible) (No49) | 7.215e-06 prot_Q6ZPD8 + pmet_HMR_1088_REV => CoA + H+ + N-acetyl-LTE4 | cytosol | - | DGAT2L6 | -
(reversible) (No50) | 7.215e-06 prot_Q8IYP9 + pmet_HMR_1088_REV => CoA + H+ + N-acetyl-LTE4 | cytosol | - | ZDHHC23 | -
(No2) | pmet_HMR_1088 + 1.4172e-07 prot_Q5VTY9 => acetyl-CoA + leukotriene E4 | cytosol | - | HHAT | -
(No3) | pmet_HMR_1088 + 1.4172e-07 prot_Q7L5N7 => acetyl-CoA + leukotriene E4 | cytosol | - | LPCAT2 | -
(No4) | pmet_HMR_1088 + 1.4172e-07 prot_Q8WUY8 => acetyl-CoA + leukotriene E4 | cytosol | - | NAT14 | -
(No5) | pmet_HMR_1088 + 4.2735e-08 prot_Q9Y371 => acetyl-CoA + leukotriene E4 | cytosol | - | SH3GLB1 | -
(No6) | pmet_HMR_1088 + 1.4172e-07 prot_Q9ULC8 => acetyl-CoA + leukotriene E4 | cytosol | - | ZDHHC8 | -
(No7) | pmet_HMR_1088 + 6.4107e-08 prot_Q9NST1 => acetyl-CoA + leukotriene E4 | cytosol | - | PNPLA3 | -
(No8) | 1.4172e-07 prot_P41227 + pmet_HMR_1088 => acetyl-CoA + leukotriene E4 | cytosol | - | NAA10 | -
(No9) | pmet_HMR_1088 + 1.4172e-07 prot_Q9H237 => acetyl-CoA + leukotriene E4 | cytosol | - | PORCN | -
(No10) | pmet_HMR_1088 + 1.4172e-07 prot_Q96MV8 => acetyl-CoA + leukotriene E4 | cytosol | - | ZDHHC15 | -
(No11) | pmet_HMR_1088 + 1.4172e-07 prot_Q8NCC3 => acetyl-CoA + leukotriene E4 | cytosol | - | PLA2G15 | -
(No12) | pmet_HMR_1088 + 1.4172e-07 prot_Q9UIJ5 => acetyl-CoA + leukotriene E4 | cytosol | - | ZDHHC2 | -
(No13) | pmet_HMR_1088 + 1.4172e-07 prot_O15498 => acetyl-CoA + leukotriene E4 | cytosol | - | YKT6 | -
(No14) | pmet_HMR_1088 + 1.4172e-07 prot_Q9BTE0 => acetyl-CoA + leukotriene E4 | cytosol | - | NAT9 | -
(No15) | pmet_HMR_1088 + 1.4172e-07 prot_Q86UY6 => acetyl-CoA + leukotriene E4 | cytosol | - | NAA40 | -
(No16) | pmet_HMR_1088 + 1.4172e-07 prot_Q6P1A2 => acetyl-CoA + leukotriene E4 | cytosol | - | LPCAT3 | -
(No17) | pmet_HMR_1088 + 0.0015432 prot_Q9GZZ1 => acetyl-CoA + leukotriene E4 | cytosol | - | NAA50 | -
(No18) | 1.4172e-07 prot_Q9H7X0 + pmet_HMR_1088 => acetyl-CoA + leukotriene E4 | cytosol | - | NAA60 | -
(No19) | pmet_HMR_1088 + 1.4172e-07 prot_Q92604 => acetyl-CoA + leukotriene E4 | cytosol | - | LPGAT1 | -
(No20) | pmet_HMR_1088 + 1.4172e-07 prot_Q96N66 => acetyl-CoA + leukotriene E4 | cytosol | - | MBOAT7 | -
(No21) | pmet_HMR_1088 + 4.2735e-08 prot_Q9NWW9 => acetyl-CoA + leukotriene E4 | cytosol | - | PLAAT2 | -
(No22) | pmet_HMR_1088 + 1.4172e-07 prot_Q9H0A0 => acetyl-CoA + leukotriene E4 | cytosol | - | NAT10 | -
(No23) | pmet_HMR_1088 + 1.4172e-07 prot_Q9NPG8 => acetyl-CoA + leukotriene E4 | cytosol | - | ZDHHC4 | -
(No24) | pmet_HMR_1088 + 1.4172e-07 prot_Q5FWF5 => acetyl-CoA + leukotriene E4 | cytosol | - | ESCO1 | -
(No25) | pmet_HMR_1088 + 1.4172e-07 prot_Q6ZWT7 => acetyl-CoA + leukotriene E4 | cytosol | - | MBOAT2 | -
(No26) | pmet_HMR_1088 + 1.4172e-07 prot_Q9UHE5 => acetyl-CoA + leukotriene E4 | cytosol | - | NAT8 | -
(No27) | 1.4172e-07 prot_Q9Y234 + pmet_HMR_1088 => acetyl-CoA + leukotriene E4 | cytosol | - | LIPT1 | -
(No28) | pmet_HMR_1088 + 1.4172e-07 prot_Q8NF37 => acetyl-CoA + leukotriene E4 | cytosol | - | LPCAT1 | -
(No29) | pmet_HMR_1088 + 1.4172e-07 prot_Q9NXF8 => acetyl-CoA + leukotriene E4 | cytosol | - | ZDHHC7 | -
(No30) | pmet_HMR_1088 + 1.4172e-07 prot_Q9C0B5 => acetyl-CoA + leukotriene E4 | cytosol | - | ZDHHC5 | -
(No31) | pmet_HMR_1088 + 1.4172e-07 prot_Q8WTX9 => acetyl-CoA + leukotriene E4 | cytosol | - | ZDHHC1 | -
(No32) | pmet_HMR_1088 + 1.4172e-07 prot_Q96GR4 => acetyl-CoA + leukotriene E4 | cytosol | - | ZDHHC12 | -
(No33) | pmet_HMR_1088 + 1.4172e-07 prot_Q9NYG2 => acetyl-CoA + leukotriene E4 | cytosol | - | ZDHHC3 | -
(No34) | pmet_HMR_1088 + 1.4172e-07 prot_Q8WVZ1 => acetyl-CoA + leukotriene E4 | cytosol | - | ZDHHC19 | -
(No35) | pmet_HMR_1088 + 1.4172e-07 prot_Q8N8M0 => acetyl-CoA + leukotriene E4 | cytosol | - | NAT16 | -
(No36) | pmet_HMR_1088 + 1.4172e-07 prot_Q969W1 => acetyl-CoA + leukotriene E4 | cytosol | - | ZDHHC16 | -
(No37) | pmet_HMR_1088 + 1.4172e-07 prot_Q56NI9 => acetyl-CoA + leukotriene E4 | cytosol | - | ESCO2 | -
(No38) | pmet_HMR_1088 + 1.4172e-07 prot_Q6ZNC8 => acetyl-CoA + leukotriene E4 | cytosol | - | MBOAT1 | -
(No39) | pmet_HMR_1088 + 1.4172e-07 prot_Q6UWP7 => acetyl-CoA + leukotriene E4 | cytosol | - | LCLAT1 | -
(No40) | 0.0015432 prot_P61599 + pmet_HMR_1088 => acetyl-CoA + leukotriene E4 | cytosol | - | NAA20 | -
(No41) | pmet_HMR_1088 + 1.4172e-07 prot_Q6UX98 => acetyl-CoA + leukotriene E4 | cytosol | - | ZDHHC24 | -
(No42) | pmet_HMR_1088 + 1.4172e-07 prot_Q8IZN3 => acetyl-CoA + leukotriene E4 | cytosol | - | ZDHHC14 | -
(No43) | pmet_HMR_1088 + 1.4172e-07 prot_Q8IVQ6 => acetyl-CoA + leukotriene E4 | cytosol | - | ZDHHC21 | -
(No44) | pmet_HMR_1088 + 1.4172e-07 prot_Q643R3 => acetyl-CoA + leukotriene E4 | cytosol | - | LPCAT4 | -
(No45) | pmet_HMR_1088 + 1.4172e-07 prot_Q8IUH4 => acetyl-CoA + leukotriene E4 | cytosol | - | ZDHHC13 | -
(No46) | pmet_HMR_1088 + 1.4172e-07 prot_Q8N966 => acetyl-CoA + leukotriene E4 | cytosol | - | ZDHHC22 | -
(No47) | pmet_HMR_1088 + 1.4172e-07 prot_Q96T53 => acetyl-CoA + leukotriene E4 | cytosol | - | MBOAT4 | -
(No48) | pmet_HMR_1088 + 1.4172e-07 prot_Q5W0Z9 => acetyl-CoA + leukotriene E4 | cytosol | - | ZDHHC20 | -
(No49) | pmet_HMR_1088 + 1.4172e-07 prot_Q6ZPD8 => acetyl-CoA + leukotriene E4 | cytosol | - | DGAT2L6 | -
(No50) | pmet_HMR_1088 + 1.4172e-07 prot_Q8IYP9 => acetyl-CoA + leukotriene E4 | cytosol | - | ZDHHC23 | -
(No51) | pmet_HMR_1088 + 1.4172e-07 prot_Q86VE3 => acetyl-CoA + leukotriene E4 | cytosol | - | SATL1 | -
(No52) | pmet_HMR_1088 + 1.4172e-07 prot_Q8IUH5 => acetyl-CoA + leukotriene E4 | cytosol | - | ZDHHC17 | -
(No53) | pmet_HMR_1088 + 1.4172e-07 prot_Q9Y397 => acetyl-CoA + leukotriene E4 | cytosol | - | ZDHHC9 | -
(No54) | pmet_HMR_1088 + 1.4172e-07 prot_Q9H8X9 => acetyl-CoA + leukotriene E4 | cytosol | - | ZDHHC11 | -
(No55) | pmet_HMR_1088 + 1.4172e-07 prot_Q5SZD4 => acetyl-CoA + leukotriene E4 | cytosol | - | GLYATL3 | -
(No56) | pmet_HMR_1088 + 1.4172e-07 prot_Q9NUE0 => acetyl-CoA + leukotriene E4 | cytosol | - | ZDHHC18 | -
(No57) | pmet_HMR_1088 + 1.4172e-07 prot_P0C7U3 => acetyl-CoA + leukotriene E4 | cytosol | - | ZDHHC11B | -
(No58) | pmet_HMR_1088 + 1.4172e-07 prot_Q93015 => acetyl-CoA + leukotriene E4 | cytosol | - | NAA80 | -
(arm) | CoA + H+ + N-acetyl-LTE4 => pmet_HMR_1091 | nucleus | - | ZDHHC6 or HHAT or LPCAT2 or NAT14 or SH3GLB1 or ZDHHC8 or PNPLA3 or NAA10 or PORCN or ZDHHC15 or PLA2G15 or ZDHHC2 or YKT6 or NAT9 or NAA40 or LPCAT3 or NAA50 or NAA60 or LPGAT1 or MBOAT7 or PLAAT2 or NAT10 or ZDHHC4 or ESCO1 or MBOAT2 or NAT8 or LIPT1 or LPCAT1 or ZDHHC7 or ZDHHC5 or ZDHHC1 or ZDHHC12 or ZDHHC3 or ZDHHC19 or NAT16 or ZDHHC16 or ESCO2 or MBOAT1 or LCLAT1 or NAA20 or ZDHHC24 or ZDHHC14 or ZDHHC21 or LPCAT4 or ZDHHC13 or ZDHHC22 or MBOAT4 or ZDHHC20 or DGAT2L6 or ZDHHC23 or SATL1 or ZDHHC17 or ZDHHC9 or ZDHHC11 or GLYATL3 or ZDHHC18 or ZDHHC11B or NAA80 | -
(No1) | 1.4172e-07 prot_Q9H6R6 [cytosol] + pmet_HMR_1091 [nucleus] => acetyl-CoA [nucleus] + leukotriene E4 [nucleus] | several | - | ZDHHC6 | -
(reversible) (arm) | acetyl-CoA + leukotriene E4 => pmet_HMR_1091_REV | nucleus | - | ZDHHC6 or HHAT or LPCAT2 or NAT14 or SH3GLB1 or ZDHHC8 or PNPLA3 or NAA10 or PORCN or ZDHHC15 or PLA2G15 or ZDHHC2 or YKT6 or NAT9 or NAA40 or LPCAT3 or NAA50 or NAA60 or LPGAT1 or MBOAT7 or PLAAT2 or NAT10 or ZDHHC4 or ESCO1 or MBOAT2 or NAT8 or LIPT1 or LPCAT1 or ZDHHC7 or ZDHHC5 or ZDHHC1 or ZDHHC12 or ZDHHC3 or ZDHHC19 or NAT16 or ZDHHC16 or ESCO2 or MBOAT1 or LCLAT1 or NAA20 or ZDHHC24 or ZDHHC14 or ZDHHC21 or LPCAT4 or ZDHHC13 or ZDHHC22 or MBOAT4 or ZDHHC20 or DGAT2L6 or ZDHHC23 or SATL1 or ZDHHC17 or ZDHHC9 or ZDHHC11 or GLYATL3 or ZDHHC18 or ZDHHC11B or NAA80 | -
(reversible) (No1) | 7.215e-06 prot_Q9H6R6 [cytosol] + pmet_HMR_1091_REV [nucleus] => CoA [nucleus] + H+ [nucleus] + N-acetyl-LTE4 [nucleus] | several | - | ZDHHC6 | -
(reversible) (No2) | 7.215e-06 prot_Q5VTY9 [cytosol] + pmet_HMR_1091_REV [nucleus] => CoA [nucleus] + H+ [nucleus] + N-acetyl-LTE4 [nucleus] | several | - | HHAT | -
(reversible) (No3) | 7.215e-06 prot_Q7L5N7 [cytosol] + pmet_HMR_1091_REV [nucleus] => CoA [nucleus] + H+ [nucleus] + N-acetyl-LTE4 [nucleus] | several | - | LPCAT2 | -
(reversible) (No4) | 7.215e-06 prot_Q8WUY8 [cytosol] + pmet_HMR_1091_REV [nucleus] => CoA [nucleus] + H+ [nucleus] + N-acetyl-LTE4 [nucleus] | several | - | NAT14 | -
(reversible) (No5) | 7.215e-06 prot_Q9Y371 [cytosol] + pmet_HMR_1091_REV [nucleus] => CoA [nucleus] + H+ [nucleus] + N-acetyl-LTE4 [nucleus] | several | - | SH3GLB1 | -
(reversible) (No6) | 7.215e-06 prot_Q9ULC8 [cytosol] + pmet_HMR_1091_REV [nucleus] => CoA [nucleus] + H+ [nucleus] + N-acetyl-LTE4 [nucleus] | several | - | ZDHHC8 | -
(reversible) (No7) | 6.4107e-08 prot_Q9NST1 [cytosol] + pmet_HMR_1091_REV [nucleus] => CoA [nucleus] + H+ [nucleus] + N-acetyl-LTE4 [nucleus] | several | - | PNPLA3 | -
(reversible) (No8) | 7.215e-06 prot_P41227 [cytosol] + pmet_HMR_1091_REV [nucleus] => CoA [nucleus] + H+ [nucleus] + N-acetyl-LTE4 [nucleus] | several | - | NAA10 | -
(reversible) (No9) | 7.215e-06 prot_Q9H237 [cytosol] + pmet_HMR_1091_REV [nucleus] => CoA [nucleus] + H+ [nucleus] + N-acetyl-LTE4 [nucleus] | several | - | PORCN | -
(reversible) (No10) | 7.215e-06 prot_Q96MV8 [cytosol] + pmet_HMR_1091_REV [nucleus] => CoA [nucleus] + H+ [nucleus] + N-acetyl-LTE4 [nucleus] | several | - | ZDHHC15 | -
(reversible) (No11) | 7.215e-06 prot_Q8NCC3 [cytosol] + pmet_HMR_1091_REV [nucleus] => CoA [nucleus] + H+ [nucleus] + N-acetyl-LTE4 [nucleus] | several | - | PLA2G15 | -
(reversible) (No12) | 7.215e-06 prot_Q9UIJ5 [cytosol] + pmet_HMR_1091_REV [nucleus] => CoA [nucleus] + H+ [nucleus] + N-acetyl-LTE4 [nucleus] | several | - | ZDHHC2 | -
(reversible) (No13) | 7.215e-06 prot_O15498 [cytosol] + pmet_HMR_1091_REV [nucleus] => CoA [nucleus] + H+ [nucleus] + N-acetyl-LTE4 [nucleus] | several | - | YKT6 | -
(reversible) (No14) | 7.215e-06 prot_Q9BTE0 [cytosol] + pmet_HMR_1091_REV [nucleus] => CoA [nucleus] + H+ [nucleus] + N-acetyl-LTE4 [nucleus] | several | - | NAT9 | -
(reversible) (No15) | 7.215e-06 prot_Q86UY6 [cytosol] + pmet_HMR_1091_REV [nucleus] => CoA [nucleus] + H+ [nucleus] + N-acetyl-LTE4 [nucleus] | several | - | NAA40 | -
(reversible) (No16) | 7.215e-06 prot_Q6P1A2 [cytosol] + pmet_HMR_1091_REV [nucleus] => CoA [nucleus] + H+ [nucleus] + N-acetyl-LTE4 [nucleus] | several | - | LPCAT3 | -
(reversible) (No17) | 0.0015432 prot_Q9GZZ1 [cytosol] + pmet_HMR_1091_REV [nucleus] => CoA [nucleus] + H+ [nucleus] + N-acetyl-LTE4 [nucleus] | several | - | NAA50 | -
(reversible) (No18) | 7.215e-06 prot_Q9H7X0 [cytosol] + pmet_HMR_1091_REV [nucleus] => CoA [nucleus] + H+ [nucleus] + N-acetyl-LTE4 [nucleus] | several | - | NAA60 | -
(reversible) (No19) | 7.215e-06 prot_Q92604 [cytosol] + pmet_HMR_1091_REV [nucleus] => CoA [nucleus] + H+ [nucleus] + N-acetyl-LTE4 [nucleus] | several | - | LPGAT1 | -
(reversible) (No20) | 7.215e-06 prot_Q96N66 [cytosol] + pmet_HMR_1091_REV [nucleus] => CoA [nucleus] + H+ [nucleus] + N-acetyl-LTE4 [nucleus] | several | - | MBOAT7 | -
(reversible) (No21) | 7.215e-06 prot_Q9NWW9 [cytosol] + pmet_HMR_1091_REV [nucleus] => CoA [nucleus] + H+ [nucleus] + N-acetyl-LTE4 [nucleus] | several | - | PLAAT2 | -
(reversible) (No22) | 7.215e-06 prot_Q9H0A0 [cytosol] + pmet_HMR_1091_REV [nucleus] => CoA [nucleus] + H+ [nucleus] + N-acetyl-LTE4 [nucleus] | several | - | NAT10 | -
(reversible) (No23) | 7.215e-06 prot_Q9NPG8 [cytosol] + pmet_HMR_1091_REV [nucleus] => CoA [nucleus] + H+ [nucleus] + N-acetyl-LTE4 [nucleus] | several | - | ZDHHC4 | -
(reversible) (No24) | 7.215e-06 prot_Q5FWF5 [cytosol] + pmet_HMR_1091_REV [nucleus] => CoA [nucleus] + H+ [nucleus] + N-acetyl-LTE4 [nucleus] | several | - | ESCO1 | -
(reversible) (No25) | 7.215e-06 prot_Q6ZWT7 [cytosol] + pmet_HMR_1091_REV [nucleus] => CoA [nucleus] + H+ [nucleus] + N-acetyl-LTE4 [nucleus] | several | - | MBOAT2 | -
(reversible) (No26) | 7.215e-06 prot_Q9UHE5 [cytosol] + pmet_HMR_1091_REV [nucleus] => CoA [nucleus] + H+ [nucleus] + N-acetyl-LTE4 [nucleus] | several | - | NAT8 | -
(reversible) (No27) | 7.215e-06 prot_Q9Y234 [cytosol] + pmet_HMR_1091_REV [nucleus] => CoA [nucleus] + H+ [nucleus] + N-acetyl-LTE4 [nucleus] | several | - | LIPT1 | -
(reversible) (No28) | 7.215e-06 prot_Q8NF37 [cytosol] + pmet_HMR_1091_REV [nucleus] => CoA [nucleus] + H+ [nucleus] + N-acetyl-LTE4 [nucleus] | several | - | LPCAT1 | -
(reversible) (No29) | 7.215e-06 prot_Q9NXF8 [cytosol] + pmet_HMR_1091_REV [nucleus] => CoA [nucleus] + H+ [nucleus] + N-acetyl-LTE4 [nucleus] | several | - | ZDHHC7 | -
(reversible) (No30) | 7.215e-06 prot_Q9C0B5 [cytosol] + pmet_HMR_1091_REV [nucleus] => CoA [nucleus] + H+ [nucleus] + N-acetyl-LTE4 [nucleus] | several | - | ZDHHC5 | -
(reversible) (No31) | 7.215e-06 prot_Q8WTX9 [cytosol] + pmet_HMR_1091_REV [nucleus] => CoA [nucleus] + H+ [nucleus] + N-acetyl-LTE4 [nucleus] | several | - | ZDHHC1 | -
(reversible) (No32) | 7.215e-06 prot_Q96GR4 [cytosol] + pmet_HMR_1091_REV [nucleus] => CoA [nucleus] + H+ [nucleus] + N-acetyl-LTE4 [nucleus] | several | - | ZDHHC12 | -
(reversible) (No33) | 7.215e-06 prot_Q9NYG2 [cytosol] + pmet_HMR_1091_REV [nucleus] => CoA [nucleus] + H+ [nucleus] + N-acetyl-LTE4 [nucleus] | several | - | ZDHHC3 | -
(reversible) (No34) | 7.215e-06 prot_Q8WVZ1 [cytosol] + pmet_HMR_1091_REV [nucleus] => CoA [nucleus] + H+ [nucleus] + N-acetyl-LTE4 [nucleus] | several | - | ZDHHC19 | -
(reversible) (No35) | 7.215e-06 prot_Q8N8M0 [cytosol] + pmet_HMR_1091_REV [nucleus] => CoA [nucleus] + H+ [nucleus] + N-acetyl-LTE4 [nucleus] | several | - | NAT16 | -
(reversible) (No36) | 7.215e-06 prot_Q969W1 [cytosol] + pmet_HMR_1091_REV [nucleus] => CoA [nucleus] + H+ [nucleus] + N-acetyl-LTE4 [nucleus] | several | - | ZDHHC16 | -
(reversible) (No37) | 7.215e-06 prot_Q56NI9 [cytosol] + pmet_HMR_1091_REV [nucleus] => CoA [nucleus] + H+ [nucleus] + N-acetyl-LTE4 [nucleus] | several | - | ESCO2 | -
(reversible) (No38) | 7.215e-06 prot_Q6ZNC8 [cytosol] + pmet_HMR_1091_REV [nucleus] => CoA [nucleus] + H+ [nucleus] + N-acetyl-LTE4 [nucleus] | several | - | MBOAT1 | -
(reversible) (No39) | 7.215e-06 prot_Q6UWP7 [cytosol] + pmet_HMR_1091_REV [nucleus] => CoA [nucleus] + H+ [nucleus] + N-acetyl-LTE4 [nucleus] | several | - | LCLAT1 | -
(reversible) (No40) | 0.0015432 prot_P61599 [cytosol] + pmet_HMR_1091_REV [nucleus] => CoA [nucleus] + H+ [nucleus] + N-acetyl-LTE4 [nucleus] | several | - | NAA20 | -
(reversible) (No41) | 7.215e-06 prot_Q6UX98 [cytosol] + pmet_HMR_1091_REV [nucleus] => CoA [nucleus] + H+ [nucleus] + N-acetyl-LTE4 [nucleus] | several | - | ZDHHC24 | -
(reversible) (No42) | 7.215e-06 prot_Q8IZN3 [cytosol] + pmet_HMR_1091_REV [nucleus] => CoA [nucleus] + H+ [nucleus] + N-acetyl-LTE4 [nucleus] | several | - | ZDHHC14 | -
(reversible) (No43) | 7.215e-06 prot_Q8IVQ6 [cytosol] + pmet_HMR_1091_REV [nucleus] => CoA [nucleus] + H+ [nucleus] + N-acetyl-LTE4 [nucleus] | several | - | ZDHHC21 | -
(reversible) (No44) | 7.215e-06 prot_Q643R3 [cytosol] + pmet_HMR_1091_REV [nucleus] => CoA [nucleus] + H+ [nucleus] + N-acetyl-LTE4 [nucleus] | several | - | LPCAT4 | -
(reversible) (No45) | 7.215e-06 prot_Q8IUH4 [cytosol] + pmet_HMR_1091_REV [nucleus] => CoA [nucleus] + H+ [nucleus] + N-acetyl-LTE4 [nucleus] | several | - | ZDHHC13 | -
(reversible) (No46) | 7.215e-06 prot_Q8N966 [cytosol] + pmet_HMR_1091_REV [nucleus] => CoA [nucleus] + H+ [nucleus] + N-acetyl-LTE4 [nucleus] | several | - | ZDHHC22 | -
(reversible) (No47) | 7.215e-06 prot_Q96T53 [cytosol] + pmet_HMR_1091_REV [nucleus] => CoA [nucleus] + H+ [nucleus] + N-acetyl-LTE4 [nucleus] | several | - | MBOAT4 | -
(reversible) (No48) | 7.215e-06 prot_Q5W0Z9 [cytosol] + pmet_HMR_1091_REV [nucleus] => CoA [nucleus] + H+ [nucleus] + N-acetyl-LTE4 [nucleus] | several | - | ZDHHC20 | -
(reversible) (No49) | 7.215e-06 prot_Q6ZPD8 [cytosol] + pmet_HMR_1091_REV [nucleus] => CoA [nucleus] + H+ [nucleus] + N-acetyl-LTE4 [nucleus] | several | - | DGAT2L6 | -
(reversible) (No50) | 7.215e-06 prot_Q8IYP9 [cytosol] + pmet_HMR_1091_REV [nucleus] => CoA [nucleus] + H+ [nucleus] + N-acetyl-LTE4 [nucleus] | several | - | ZDHHC23 | -
(No2) | 1.4172e-07 prot_Q5VTY9 [cytosol] + pmet_HMR_1091 [nucleus] => acetyl-CoA [nucleus] + leukotriene E4 [nucleus] | several | - | HHAT | -
(No3) | 1.4172e-07 prot_Q7L5N7 [cytosol] + pmet_HMR_1091 [nucleus] => acetyl-CoA [nucleus] + leukotriene E4 [nucleus] | several | - | LPCAT2 | -
(No4) | 1.4172e-07 prot_Q8WUY8 [cytosol] + pmet_HMR_1091 [nucleus] => acetyl-CoA [nucleus] + leukotriene E4 [nucleus] | several | - | NAT14 | -
(No5) | 4.2735e-08 prot_Q9Y371 [cytosol] + pmet_HMR_1091 [nucleus] => acetyl-CoA [nucleus] + leukotriene E4 [nucleus] | several | - | SH3GLB1 | -
(No6) | 1.4172e-07 prot_Q9ULC8 [cytosol] + pmet_HMR_1091 [nucleus] => acetyl-CoA [nucleus] + leukotriene E4 [nucleus] | several | - | ZDHHC8 | -
(No7) | 6.4107e-08 prot_Q9NST1 [cytosol] + pmet_HMR_1091 [nucleus] => acetyl-CoA [nucleus] + leukotriene E4 [nucleus] | several | - | PNPLA3 | -
(No8) | 1.4172e-07 prot_P41227 [cytosol] + pmet_HMR_1091 [nucleus] => acetyl-CoA [nucleus] + leukotriene E4 [nucleus] | several | - | NAA10 | -
(No9) | 1.4172e-07 prot_Q9H237 [cytosol] + pmet_HMR_1091 [nucleus] => acetyl-CoA [nucleus] + leukotriene E4 [nucleus] | several | - | PORCN | -
(No10) | 1.4172e-07 prot_Q96MV8 [cytosol] + pmet_HMR_1091 [nucleus] => acetyl-CoA [nucleus] + leukotriene E4 [nucleus] | several | - | ZDHHC15 | -
(No11) | 1.4172e-07 prot_Q8NCC3 [cytosol] + pmet_HMR_1091 [nucleus] => acetyl-CoA [nucleus] + leukotriene E4 [nucleus] | several | - | PLA2G15 | -
(No12) | 1.4172e-07 prot_Q9UIJ5 [cytosol] + pmet_HMR_1091 [nucleus] => acetyl-CoA [nucleus] + leukotriene E4 [nucleus] | several | - | ZDHHC2 | -
(No13) | 1.4172e-07 prot_O15498 [cytosol] + pmet_HMR_1091 [nucleus] => acetyl-CoA [nucleus] + leukotriene E4 [nucleus] | several | - | YKT6 | -
(No14) | 1.4172e-07 prot_Q9BTE0 [cytosol] + pmet_HMR_1091 [nucleus] => acetyl-CoA [nucleus] + leukotriene E4 [nucleus] | several | - | NAT9 | -
(No15) | 1.4172e-07 prot_Q86UY6 [cytosol] + pmet_HMR_1091 [nucleus] => acetyl-CoA [nucleus] + leukotriene E4 [nucleus] | several | - | NAA40 | -
(No16) | 1.4172e-07 prot_Q6P1A2 [cytosol] + pmet_HMR_1091 [nucleus] => acetyl-CoA [nucleus] + leukotriene E4 [nucleus] | several | - | LPCAT3 | -
(No17) | 0.0015432 prot_Q9GZZ1 [cytosol] + pmet_HMR_1091 [nucleus] => acetyl-CoA [nucleus] + leukotriene E4 [nucleus] | several | - | NAA50 | -
(No18) | 1.4172e-07 prot_Q9H7X0 [cytosol] + pmet_HMR_1091 [nucleus] => acetyl-CoA [nucleus] + leukotriene E4 [nucleus] | several | - | NAA60 | -
(No19) | 1.4172e-07 prot_Q92604 [cytosol] + pmet_HMR_1091 [nucleus] => acetyl-CoA [nucleus] + leukotriene E4 [nucleus] | several | - | LPGAT1 | -
(No20) | 1.4172e-07 prot_Q96N66 [cytosol] + pmet_HMR_1091 [nucleus] => acetyl-CoA [nucleus] + leukotriene E4 [nucleus] | several | - | MBOAT7 | -
(No21) | 4.2735e-08 prot_Q9NWW9 [cytosol] + pmet_HMR_1091 [nucleus] => acetyl-CoA [nucleus] + leukotriene E4 [nucleus] | several | - | PLAAT2 | -
(No22) | 1.4172e-07 prot_Q9H0A0 [cytosol] + pmet_HMR_1091 [nucleus] => acetyl-CoA [nucleus] + leukotriene E4 [nucleus] | several | - | NAT10 | -
(No23) | 1.4172e-07 prot_Q9NPG8 [cytosol] + pmet_HMR_1091 [nucleus] => acetyl-CoA [nucleus] + leukotriene E4 [nucleus] | several | - | ZDHHC4 | -
(No24) | 1.4172e-07 prot_Q5FWF5 [cytosol] + pmet_HMR_1091 [nucleus] => acetyl-CoA [nucleus] + leukotriene E4 [nucleus] | several | - | ESCO1 | -
(No25) | 1.4172e-07 prot_Q6ZWT7 [cytosol] + pmet_HMR_1091 [nucleus] => acetyl-CoA [nucleus] + leukotriene E4 [nucleus] | several | - | MBOAT2 | -
(No26) | 1.4172e-07 prot_Q9UHE5 [cytosol] + pmet_HMR_1091 [nucleus] => acetyl-CoA [nucleus] + leukotriene E4 [nucleus] | several | - | NAT8 | -
(No27) | 1.4172e-07 prot_Q9Y234 [cytosol] + pmet_HMR_1091 [nucleus] => acetyl-CoA [nucleus] + leukotriene E4 [nucleus] | several | - | LIPT1 | -
(No28) | 1.4172e-07 prot_Q8NF37 [cytosol] + pmet_HMR_1091 [nucleus] => acetyl-CoA [nucleus] + leukotriene E4 [nucleus] | several | - | LPCAT1 | -
(No29) | 1.4172e-07 prot_Q9NXF8 [cytosol] + pmet_HMR_1091 [nucleus] => acetyl-CoA [nucleus] + leukotriene E4 [nucleus] | several | - | ZDHHC7 | -
(No30) | 1.4172e-07 prot_Q9C0B5 [cytosol] + pmet_HMR_1091 [nucleus] => acetyl-CoA [nucleus] + leukotriene E4 [nucleus] | several | - | ZDHHC5 | -
(No31) | 1.4172e-07 prot_Q8WTX9 [cytosol] + pmet_HMR_1091 [nucleus] => acetyl-CoA [nucleus] + leukotriene E4 [nucleus] | several | - | ZDHHC1 | -
(No32) | 1.4172e-07 prot_Q96GR4 [cytosol] + pmet_HMR_1091 [nucleus] => acetyl-CoA [nucleus] + leukotriene E4 [nucleus] | several | - | ZDHHC12 | -
(No33) | 1.4172e-07 prot_Q9NYG2 [cytosol] + pmet_HMR_1091 [nucleus] => acetyl-CoA [nucleus] + leukotriene E4 [nucleus] | several | - | ZDHHC3 | -
(No34) | 1.4172e-07 prot_Q8WVZ1 [cytosol] + pmet_HMR_1091 [nucleus] => acetyl-CoA [nucleus] + leukotriene E4 [nucleus] | several | - | ZDHHC19 | -
(No35) | 1.4172e-07 prot_Q8N8M0 [cytosol] + pmet_HMR_1091 [nucleus] => acetyl-CoA [nucleus] + leukotriene E4 [nucleus] | several | - | NAT16 | -
(No36) | 1.4172e-07 prot_Q969W1 [cytosol] + pmet_HMR_1091 [nucleus] => acetyl-CoA [nucleus] + leukotriene E4 [nucleus] | several | - | ZDHHC16 | -
(No37) | 1.4172e-07 prot_Q56NI9 [cytosol] + pmet_HMR_1091 [nucleus] => acetyl-CoA [nucleus] + leukotriene E4 [nucleus] | several | - | ESCO2 | -
(No38) | 1.4172e-07 prot_Q6ZNC8 [cytosol] + pmet_HMR_1091 [nucleus] => acetyl-CoA [nucleus] + leukotriene E4 [nucleus] | several | - | MBOAT1 | -
(No39) | 1.4172e-07 prot_Q6UWP7 [cytosol] + pmet_HMR_1091 [nucleus] => acetyl-CoA [nucleus] + leukotriene E4 [nucleus] | several | - | LCLAT1 | -
(No40) | 0.0015432 prot_P61599 [cytosol] + pmet_HMR_1091 [nucleus] => acetyl-CoA [nucleus] + leukotriene E4 [nucleus] | several | - | NAA20 | -
(No41) | 1.4172e-07 prot_Q6UX98 [cytosol] + pmet_HMR_1091 [nucleus] => acetyl-CoA [nucleus] + leukotriene E4 [nucleus] | several | - | ZDHHC24 | -
(No42) | 1.4172e-07 prot_Q8IZN3 [cytosol] + pmet_HMR_1091 [nucleus] => acetyl-CoA [nucleus] + leukotriene E4 [nucleus] | several | - | ZDHHC14 | -
(No43) | 1.4172e-07 prot_Q8IVQ6 [cytosol] + pmet_HMR_1091 [nucleus] => acetyl-CoA [nucleus] + leukotriene E4 [nucleus] | several | - | ZDHHC21 | -
(No44) | 1.4172e-07 prot_Q643R3 [cytosol] + pmet_HMR_1091 [nucleus] => acetyl-CoA [nucleus] + leukotriene E4 [nucleus] | several | - | LPCAT4 | -
(No45) | 1.4172e-07 prot_Q8IUH4 [cytosol] + pmet_HMR_1091 [nucleus] => acetyl-CoA [nucleus] + leukotriene E4 [nucleus] | several | - | ZDHHC13 | -
(No46) | 1.4172e-07 prot_Q8N966 [cytosol] + pmet_HMR_1091 [nucleus] => acetyl-CoA [nucleus] + leukotriene E4 [nucleus] | several | - | ZDHHC22 | -
(No47) | 1.4172e-07 prot_Q96T53 [cytosol] + pmet_HMR_1091 [nucleus] => acetyl-CoA [nucleus] + leukotriene E4 [nucleus] | several | - | MBOAT4 | -
(No48) | 1.4172e-07 prot_Q5W0Z9 [cytosol] + pmet_HMR_1091 [nucleus] => acetyl-CoA [nucleus] + leukotriene E4 [nucleus] | several | - | ZDHHC20 | -
(No49) | 1.4172e-07 prot_Q6ZPD8 [cytosol] + pmet_HMR_1091 [nucleus] => acetyl-CoA [nucleus] + leukotriene E4 [nucleus] | several | - | DGAT2L6 | -
(No50) | 1.4172e-07 prot_Q8IYP9 [cytosol] + pmet_HMR_1091 [nucleus] => acetyl-CoA [nucleus] + leukotriene E4 [nucleus] | several | - | ZDHHC23 | -
(No51) | 1.4172e-07 prot_Q86VE3 [cytosol] + pmet_HMR_1091 [nucleus] => acetyl-CoA [nucleus] + leukotriene E4 [nucleus] | several | - | SATL1 | -
(No52) | 1.4172e-07 prot_Q8IUH5 [cytosol] + pmet_HMR_1091 [nucleus] => acetyl-CoA [nucleus] + leukotriene E4 [nucleus] | several | - | ZDHHC17 | -
(No53) | 1.4172e-07 prot_Q9Y397 [cytosol] + pmet_HMR_1091 [nucleus] => acetyl-CoA [nucleus] + leukotriene E4 [nucleus] | several | - | ZDHHC9 | -
(No54) | 1.4172e-07 prot_Q9H8X9 [cytosol] + pmet_HMR_1091 [nucleus] => acetyl-CoA [nucleus] + leukotriene E4 [nucleus] | several | - | ZDHHC11 | -
(No55) | 1.4172e-07 prot_Q5SZD4 [cytosol] + pmet_HMR_1091 [nucleus] => acetyl-CoA [nucleus] + leukotriene E4 [nucleus] | several | - | GLYATL3 | -
(No56) | 1.4172e-07 prot_Q9NUE0 [cytosol] + pmet_HMR_1091 [nucleus] => acetyl-CoA [nucleus] + leukotriene E4 [nucleus] | several | - | ZDHHC18 | -
(No57) | 1.4172e-07 prot_P0C7U3 [cytosol] + pmet_HMR_1091 [nucleus] => acetyl-CoA [nucleus] + leukotriene E4 [nucleus] | several | - | ZDHHC11B | -
(No58) | 1.4172e-07 prot_Q93015 [cytosol] + pmet_HMR_1091 [nucleus] => acetyl-CoA [nucleus] + leukotriene E4 [nucleus] | several | - | NAA80 | -
(arm) | 5,6-epoxytetraene + H2O + NADP+ => pmet_HMR_1093 | cytosol | - | ALOX5 or ALOX12 | -
(No1) | 4.32e-06 prot_P09917 + pmet_HMR_1093 => H+ + leukotriene A4 + NADPH + O2 | cytosol | - | ALOX5 | -
(reversible) (arm) | H+ + leukotriene A4 + NADPH + O2 => pmet_HMR_1093_REV | cytosol | - | ALOX5 or ALOX12 | -
(reversible) (No1) | 2.1204e-05 prot_P09917 + pmet_HMR_1093_REV => 5,6-epoxytetraene + H2O + NADP+ | cytosol | - | ALOX5 | -
(reversible) (No2) | 2.1204e-05 prot_P18054 + pmet_HMR_1093_REV => 5,6-epoxytetraene + H2O + NADP+ | cytosol | - | ALOX12 | -
(No2) | 6.0386e-06 prot_P18054 + pmet_HMR_1093 => H+ + leukotriene A4 + NADPH + O2 | cytosol | - | ALOX12 | -
(No1) | 15-oxo-lipoxin A4 + H+ + NADH + 5.5556e-06 prot_P15428 => lipoxin A4 + NAD+ | cytosol | - | HPGD | -
(reversible) (No1) | lipoxin A4 + NAD+ + 5.9102e-06 prot_P15428 => 15-oxo-lipoxin A4 + H+ + NADH | cytosol | - | HPGD | -
(reversible) (arm) | 15-oxo-lipoxin A4 + H+ + NADPH => pmet_HMR_1098_REV | cytosol | - | HSD17B14 or HSD3B7 or DHRS2 or HTATIP2 or RDH10 or MDH1B or RDH12 or CBR4 or CTBP1 or RDH13 or BDH2 or HSD11B1L or SDR9C7 or SDR16C5 or HSD11B2 or SDR42E2 or SDR42E1 or WWOX or AKR1C1 or ADH5 or AKR1B10 or HSD17B11 or AKR1C4 or HSD17B8 or AKR1B15 or RDH14 | -
(reversible) (No1) | 1.5518e-06 prot_Q9BPX1 + pmet_HMR_1098_REV => 13,14-dihydro-15-oxo-lipoxin A4 + NADP+ | cytosol | - | HSD17B14 | -
(arm) | 13,14-dihydro-15-oxo-lipoxin A4 + NADP+ => pmet_HMR_1098 | cytosol | - | HSD17B14 or HSD3B7 or DHRS2 or HTATIP2 or RDH10 or MDH1B or RDH12 or CBR4 or CTBP1 or RDH13 or BDH2 or HSD11B1L or SDR9C7 or SDR16C5 or HSD11B2 or SDR42E2 or SDR42E1 or WWOX or AKR1C1 or ADH5 or AKR1B10 or HSD17B11 or AKR1C4 or HSD17B8 or AKR1B15 or RDH14 | -
(No1) | 1.1067e-06 prot_Q9BPX1 + pmet_HMR_1098 => 15-oxo-lipoxin A4 + H+ + NADPH | cytosol | - | HSD17B14 | -
(No2) | 1.1067e-06 prot_Q9H2F3 + pmet_HMR_1098 => 15-oxo-lipoxin A4 + H+ + NADPH | cytosol | - | HSD3B7 | -
(No3) | 1.1067e-06 prot_Q13268 + pmet_HMR_1098 => 15-oxo-lipoxin A4 + H+ + NADPH | cytosol | - | DHRS2 | -
(No4) | 1.1067e-06 prot_Q9BUP3 + pmet_HMR_1098 => 15-oxo-lipoxin A4 + H+ + NADPH | cytosol | - | HTATIP2 | -

Subsystem: Leukotriene metabolism